(R)-mevalonate biosynthesis in Artemisia annua

Class: Metabolic intermediate biosynthesis. Proteins placed by automatic annotation (unreviewed entries).

Sub-pathway: (R)-mevalonate from acetyl-CoA
Step 2 of 3: hydroxymethylglutaryl-CoA synthase (EC 2.3.3.10). Genes: HMGS1 (D2WS91), HMGS2 (D2WS92), CTI12_AA293690 (A0A2U1LPD5), CTI12_AA288120 (A0A2U1QFI5)
  acetoacetyl-CoA + acetyl-CoA + H2O = (3S)-3-hydroxy-3-methylglutaryl-CoA + CoA + H(+) [RHEA:10188]
Step 3 of 3: hydroxymethylglutaryl-CoA reductase (NADPH) (EC 1.1.1.34). Genes: AHM1 (Q43318), AHM4 (Q43319), CTI12_AA533880 (A0A2U1L3P2), CTI12_AA351220 (A0A2U1MR56), CTI12_AA309270 (A0A2U1N4H5), CTI12_AA271980 (A0A2U1NFL1), CTI12_AA239330 (A0A2U1NR19), CTI12_AA201470 (A0A2U1P1V8)
  (R)-mevalonate + 2 NADP(+) + CoA = (3S)-3-hydroxy-3-methylglutaryl-CoA + 2 NADPH + 2 H(+) [RHEA:15989]

Not placed at a step:
Other members. Genes: HMGR1 (Q9SWQ3), CTI12_AA563850 (A0A2U1KT92)
